UMP biosynthesis via de novo pathway in Cryptosporangium arvum DSM 44712

Class: Pyrimidine metabolism. Proteins placed by automatic annotation (unreviewed entries).

Sub-pathway: (S)-dihydroorotate from bicarbonate
Step 1 of 3: carbamoyl-phosphate synthase (glutamine-hydrolyzing) (EC 6.3.5.5); glutaminase (EC 3.5.1.2). Genes: carA (CryarDRAFT_2446, A0A010YM96)
  hydrogencarbonate + L-glutamine + 2 ATP + H2O = carbamoyl phosphate + L-glutamate + 2 ADP + phosphate + 2 H(+) [RHEA:18633]
  L-glutamine + H2O = L-glutamate + NH4(+) [RHEA:15889]
Step 1 of 3: carbamoyl-phosphate synthase (glutamine-hydrolyzing) (EC 6.3.5.5); carbamoyl-phosphate synthase (ammonia) (EC 6.3.4.16). Genes: carB (CryarDRAFT_2447, A0A011AH57)
  hydrogencarbonate + L-glutamine + 2 ATP + H2O = carbamoyl phosphate + L-glutamate + 2 ADP + phosphate + 2 H(+) [RHEA:18633]
  hydrogencarbonate + NH4(+) + 2 ATP = carbamoyl phosphate + 2 ADP + phosphate + 2 H(+) [RHEA:18029]
Step 2 of 3: aspartate carbamoyltransferase (EC 2.1.3.2). Genes: pyrB (CryarDRAFT_2443, A0A010ZVV0)
  carbamoyl phosphate + L-aspartate = N-carbamoyl-L-aspartate + phosphate + H(+) [RHEA:20013]
Step 3 of 3: dihydroorotase (EC 3.5.2.3). Genes: pyrC (CryarDRAFT_2444, A0A010Z1N9)
  (S)-dihydroorotate + H2O = N-carbamoyl-L-aspartate + H(+) [RHEA:24296]

Sub-pathway: orotate from (S)-dihydroorotate (quinone route)
Step 1 of 1: dihydroorotate dehydrogenase (quinone) (EC 1.3.5.2). Genes: pyrD (CryarDRAFT_2448, A0A010ZVV4)
  (S)-dihydroorotate + a quinone = orotate + a quinol [RHEA:30187]

Sub-pathway: UMP from orotate
Step 2 of 2: orotidine-5'-phosphate decarboxylase (EC 4.1.1.23). Genes: pyrF (CryarDRAFT_2449, A0A010Z1P4)
  orotidine 5'-phosphate + H(+) = UMP + CO2 [RHEA:11596]
